L-valine degradation in Roseicella aquatilis

Class: Amino-acid degradation. Proteins placed by automatic annotation (unreviewed entries).

Member: 3-hydroxyisobutyrate dehydrogenase (EC 1.1.1.31). Genes: mmsB (EXY23_11960, A0A4R4DJ25)
  3-hydroxy-2-methylpropanoate + NAD(+) = 2-methyl-3-oxopropanoate + NADH + H(+) [RHEA:17681]
